A KEGG organism pathway
Organism: Flavobacterium faecale (Prokaryotes > Bacteria > Bacteroidota > Flavobacterium)
The steps and any description are KEGG's general ones. This genome's genes are matched to them by orthology.

Reaction sequence 1:
1. Pimeloyl-[acyl-carrier protein] => 8-Amino-7-oxononanoate. Pimeloyl-[acyl-carrier protein] + L-Alanine <=> 8-Amino-7-oxononanoate + Acyl-carrier protein + CO2 (R10124, EC 2.3.1.47). Catalysed by 8-amino-7-oxononanoate synthase: FFWV33_03305, FFWV33_09200.
2. New starting compound: Pimeloyl-CoA => 8-Amino-7-oxononanoate. Pimeloyl-CoA + L-Alanine <=> 8-Amino-7-oxononanoate + CoA + CO2 (R03210, EC 2.3.1.47). Catalysed by 8-amino-7-oxononanoate synthase: FFWV33_03305, FFWV33_09200.
3. 8-Amino-7-oxononanoate => 7,8-Diaminononanoate. S-Adenosyl-L-methionine + 8-Amino-7-oxononanoate <=> S-Adenosyl-4-methylthio-2-oxobutanoate + 7,8-Diaminononanoate (R03231, EC 2.6.1.62). Catalysed by adenosylmethionine---8-amino-7-oxononanoate aminotransferase: FFWV33_03315.
4. 7,8-Diaminononanoate => Dethiobiotin. ATP + 7,8-Diaminononanoate + CO2 <=> ADP + Orthophosphate + Dethiobiotin (R03182, EC 6.3.3.3). Catalysed by dethiobiotin synthetase: FFWV33_03310.
5. Dethiobiotin => Biotin. Dethiobiotin + Sulfur donor + 2 S-Adenosyl-L-methionine + 2 e- + 2 H+ <=> Biotin + 2 L-Methionine + 2 5'-Deoxyadenosine (R01078, EC 2.8.1.6). Catalysed by biotin synthase: FFWV33_03355.

Reaction sequence 2 (genes listed for only part of it):
1. Malonyl-[acyl-carrier protein] => Malonyl-[acp] methyl ester. Reaction R09543. No gene is listed for this step.
2. Malonyl-[acp] methyl ester => 3-Ketoglutaryl-[acp] methyl ester. Malonyl-[acp] methyl ester + Malonyl-[acyl-carrier protein] <=> 3-Ketoglutaryl-[acp] methyl ester + CO2 + Acyl-carrier protein (R10115, EC 2.3.1.179). Catalysed by 3-oxoacyl-[acyl-carrier-protein] synthase II: FFWV33_05465.
3. 3-Ketoglutaryl-[acp] methyl ester => 3-Hydroxyglutaryl-[acp] methyl ester. 3-Ketoglutaryl-[acp] methyl ester + NADPH + H+ <=> 3-Hydroxyglutaryl-[acp] methyl ester + NADP+ (R10116, EC 1.1.1.100). Catalysed by 3-oxoacyl-[acyl-carrier protein] reductase: FFWV33_03965, FFWV33_13785, FFWV33_00985, FFWV33_18870.
4. 3-Hydroxyglutaryl-[acp] methyl ester => Enoylglutaryl-[acp] methyl ester. 3-Hydroxyglutaryl-[acp] methyl ester <=> Enoylglutaryl-[acp] methyl ester + H2O (R10117, EC 4.2.1.59). Catalysed by 3-hydroxyacyl-[acyl-carrier-protein] dehydratase: FFWV33_09340.
5. Enoylglutaryl-[acp] methyl ester => Glutaryl-[acp] methyl ester. Enoylglutaryl-[acp] methyl ester + NADPH + H+ <=> Glutaryl-[acp] methyl ester + NADP+ (R10118, EC 1.3.1.10). Catalysed by enoyl-[acyl-carrier protein] reductase I: FFWV33_12670.
6. Glutaryl-[acp] methyl ester => 3-Ketopimeloyl-[acp] methyl ester. Glutaryl-[acp] methyl ester + Malonyl-[acyl-carrier protein] <=> 3-Ketopimeloyl-[acp] methyl ester + CO2 + Acyl-carrier protein (R10119, EC 2.3.1.179). Catalysed by 3-oxoacyl-[acyl-carrier-protein] synthase II: FFWV33_05465.
7. 3-Ketopimeloyl-[acp] methyl ester => 3-Hydroxypimeloyl-[acp] methyl ester. 3-Ketopimeloyl-[acp] methyl ester + NADPH + H+ <=> 3-Hydroxypimeloyl-[acp] methyl ester + NADP+ (R10120, EC 1.1.1.100). Catalysed by 3-oxoacyl-[acyl-carrier protein] reductase: FFWV33_03965, FFWV33_13785, FFWV33_00985, FFWV33_18870.
8. 3-Hydroxypimeloyl-[acp] methyl ester => Enoylpimeloyl-[acp] methyl ester. 3-Hydroxypimeloyl-[acp] methyl ester <=> Enoylpimeloyl-[acp] methyl ester + H2O (R10121, EC 4.2.1.59). Catalysed by 3-hydroxyacyl-[acyl-carrier-protein] dehydratase: FFWV33_09340.
9. Enoylpimeloyl-[acp] methyl ester => Pimeloyl-[acyl-carrier protein] methyl ester. Enoylpimeloyl-[acp] methyl ester + NADPH + H+ <=> Pimeloyl-[acyl-carrier protein] methyl ester + NADP+ (R10122, EC 1.3.1.10). Catalysed by enoyl-[acyl-carrier protein] reductase I: FFWV33_12670.
10. Pimeloyl-[acyl-carrier protein] methyl ester => Pimeloyl-[acyl-carrier protein]. Reaction R09725. No gene is listed for this step.

Further reactions:
  8-Amino-7-(carboxyamino)nonanoate => Dethiobiotin. 8-Amino-7-(carboxyamino)nonanoate + ATP <=> Dethiobiotin + ADP + Orthophosphate (R12934, EC 6.3.3.3). Catalysed by dethiobiotin synthetase: FFWV33_03310.
  Biotin => Biotinyl-5'-AMP. ATP + Biotin <=> Diphosphate + Biotinyl-5'-AMP (R01074, EC 6.3.4.15). Catalysed by BirA family transcriptional regulator, biotin operon repressor / biotin---[acetyl-CoA-carboxylase] ligase: FFWV33_18365.
  Biotinyl-5'-AMP => Holo-[carboxylase]. Biotinyl-5'-AMP + Apo-[carboxylase] <=> AMP + Holo-[carboxylase] (R05145, EC 6.3.4.15). Catalysed by BirA family transcriptional regulator, biotin operon repressor / biotin---[acetyl-CoA-carboxylase] ligase: FFWV33_18365.

The pathway described above: Biotin metabolism - Flavobacterium faecale
KEGG pathway ffa00780
Class: Metabolism > Metabolism of cofactors and vitamins

Biotin (vitamin H or vitamin B7) is the essential cofactor of biotin-dependent carboxylases, such as pyruvate carboxylase and acetyl-CoA carboxylase. Mammals cannot synthesize biotin, while in bacteria, fungi, and plants it is synthesized from pimelate thioester through different pathways. In E. coli and many organisms, pimelate thioester is derived from malonyl-ACP. The pathway starts with the methylation to malonyl-ACP methyl ester, followed by the fatty acid chain elongation cycle to form pimeloyl-ACP methyl ester, which is then demethylated to form pimeloyl-ACP. Pimeloyl-ACP is converted to biotin through the final four steps in the biotin bicyclic ring assembly, which are conserved among biotin-producing organisms. In B. subtilis, biotin is derived from pimeloyl-ACP formed by oxidative cleavage of long-chain acyl-ACPs. Some bacteria synthesize biotin from pimeloyl-CoA derived from pimelate. Biotin is covalently attached to biotin-dependent carboxylase by biotin protein ligase, also known as holocarboxylase synthase in mammals, to form an active holocarboxylase. After degradation of the biotinylated carboxylase into biocytin, it is further degraded by biotinidase to release free biotin, which is recycled in holocarboxylase synthesis. Biotin is catabolized by beta-oxidation of the valeric acid side chain or oxidation of sulfur in the heterocyclic ring.

Modules complete in this genome:
  Biotin biosynthesis, pimeloyl-ACP/CoA => biotin (M00123)
